# Phenazine biosynthesis - Mycolicibacterium alvei
KEGG pathway malv00405
Organism: Mycolicibacterium alvei (Prokaryotes > Bacteria > Actinomycetota > Mycolicibacterium)
Derived from the reference map by orthology, which does not show that the pathway is active here.
Only part of this genome's gene assignments is listed here.
Class: Metabolism > Biosynthesis of other secondary metabolites

## Reactions
* Chorismate => Anthranilate. Chorismate + L-Glutamine <=> Anthranilate + Pyruvate + L-Glutamate (R00986, EC 4.1.3.27). Catalysed by anthranilate synthase component I: trpE (MALV_09240).
